MapMan bin: Multi-process regulation > SnRK1-kinase regulatory system > SnRK1 protein kinase complex > regulatory subunit betagamma
Species: Dioscorea dumetorum
Database: MapMan bin assignment (PLAZA 5.0)
Identifier: 27.3.1.4
Parent bin: Multi-process regulation > SnRK1-kinase regulatory system > SnRK1 protein kinase complex

Genes assigned to this bin (5):
DDU049G0413 DDU828G0018 DDU611G0006 DDU272G0007 DDU329G0012
